# Amino acid metabolism > amino acid degradation > arginine > urease accessory protein activities > urease accessory protein (ureG)

Organism: Zea mays
Source: MapMan bin assignment (MapMan store resource 537)

Genes assigned to this bin (1):
- LOC100217046 (uncharacterized LOC100217046)

Identifier: 4.6.1.3.3
Parent bin: Amino acid metabolism > amino acid degradation > arginine > urease accessory protein activities
